# KEGG_TRANSCRIPTION_INITIATION_FACTOR_TFIID_SUBUNIT_9_/_ADENYLATE_KINASE

Organism: Populus trichocarpa
Source: PlantGSEA

transcription initiation factor TFIID subunit 9 / adenylate kinase

Genes (3):
- Potri.006G133800
- Potri.006G228500
- Potri.012G109400
